Ectoine biosynthesis in Rhodococcus maanshanensis

Class: Amine and polyamine biosynthesis. Proteins placed by automatic annotation (unreviewed entries).

Sub-pathway: L-ectoine from L-aspartate 4-semialdehyde
Step 1 of 3: diaminobutyrate--2-oxoglutarate transaminase (EC 2.6.1.76). Genes: SAMN05444583_112119 (A0A1H7S1S4)
  L-2,4-diaminobutanoate + 2-oxoglutarate = L-aspartate 4-semialdehyde + L-glutamate [RHEA:11160]
Step 2 of 3: diaminobutyrate acetyltransferase (EC 2.3.1.178). Genes: ectA (SAMN05444583_112120, A0A1H7S2J3)
  L-2,4-diaminobutanoate + acetyl-CoA = (2S)-4-acetamido-2-aminobutanoate + CoA + H(+) [RHEA:16901]
Step 3 of 3: ectoine synthase (EC 4.2.1.108). Genes: ectC (SAMN05444583_112118, A0A1H7S2D1)
  (2S)-4-acetamido-2-aminobutanoate = L-ectoine + H2O [RHEA:17281]
